Organism: Piscirickettsia salmonis LF-89 ATCC VR-1361, genome GCF_000300295.4 (Gammaproteobacteria); 3 of 7 orthologous groups of one pathway present.

- PncA, Ureidoacrylate amidohydrolase (COG1335; EC 3.5.1.110): PSLF89_RS23580 (WP_196770416.1, 193 aa)
- RidA, Enamine deaminase RidA (COG0251; EC 3.5.99.10): PSLF89_RS30315 (WP_017376625.1, 130 aa), PSLF89_RS30355 (WP_017376619.1, 134 aa)
- YdfG, 3-hydroxy acid dehydrogenase (COG4221; 1.1.1.298;EC 1.1.1.381): PSLF89_RS06050 (WP_017376237.1, 250 aa), PSLF89_RS27250 (WP_017376686.1, 64 aa), PSLF89_RS27260 (WP_230382541.1, 214 aa)
Not found in this genome: SsuD (COG2141), NfnB (COG0778), RutF (COG1853), UraA (COG2233)

Pathway or system: Pyrimidine degradation.
